A KEGG organism pathway
Organism: Glycine max (soybean) (Eukaryotes > Plants > Eudicots > Pea family)
Genes are placed on KEGG's reference pathway by orthology. The organism may not use every step.

[Reaction sequence 1]
1) CO2 + D-Ribulose 1,5-bisphosphate => 3-Phospho-D-glycerate. D-Ribulose 1,5-bisphosphate + CO2 + H2O <=> 2 3-Phospho-D-glycerate (R00024, EC 4.1.1.39). Catalysed by ribulose-bisphosphate carboxylase large chain: rbcL (3989271); ribulose-bisphosphate carboxylase small chain: 547605, 100527679, RBCS2 (100794277), RBCS1 (100500504).
2) 3-Phospho-D-glycerate => 3-Phospho-D-glyceroyl phosphate. ATP + 3-Phospho-D-glycerate <=> ADP + 3-Phospho-D-glyceroyl phosphate (R01512, EC 2.7.2.3). Catalysed by phosphoglycerate kinase: 100801951, 100796458, 100795933, 100802480, 100778356.
3) 3-Phospho-D-glyceroyl phosphate => D-Glyceraldehyde 3-phosphate. D-Glyceraldehyde 3-phosphate + Orthophosphate + NAD+ <=> 3-Phospho-D-glyceroyl phosphate + NADH + H+ (R01061, EC 1.2.1.12). Catalysed by glyceraldehyde 3-phosphate dehydrogenase (phosphorylating): 100782924, 100807342, 100804853, GAPC1 (100037457), 100781161, 100783902, 100794095, GAPDH (547514), 100789951, 100810217. Alternatively: D-Glyceraldehyde 3-phosphate + Orthophosphate + NADP+ <=> 3-Phospho-D-glyceroyl phosphate + NADPH + H+ (R01063, EC 1.2.1.13). Catalysed by glyceraldehyde-3-phosphate dehydrogenase (NADP+) (phosphorylating): 732571, 732655, 100815649, 100806482.
4) D-Glyceraldehyde 3-phosphate <=> Glycerone phosphate (R01015, EC 5.3.1.1). Catalysed by triosephosphate isomerase (TIM): 100796274, 100799358, 100798459, 100819824, 547761, 100812398.
5) D-Glyceraldehyde 3-phosphate + Glycerone phosphate => D-Fructose 1,6-bisphosphate. D-Fructose 1,6-bisphosphate <=> Glycerone phosphate + D-Glyceraldehyde 3-phosphate (R01068, EC 4.1.2.13). Catalysed by fructose-bisphosphate aldolase, class I: 100527532, 100778363, 100786504, 100818383, 100818915, 100798677, 100795446, 100775844, 100802732, FBA (547751), 100792394, 100815070, 100783089.
6) D-Fructose 1,6-bisphosphate => D-Fructose 6-phosphate. D-Fructose 1,6-bisphosphate + H2O <=> D-Fructose 6-phosphate + Orthophosphate (R00762, EC 3.1.3.11). Catalysed by fructose-1,6-bisphosphatase I: 100815943, 100793620, 100812684, 100787135, 100797157, FBP (547809), 100807451, 100799873.
7) D-Fructose 6-phosphate + D-Glyceraldehyde 3-phosphate <=> D-Erythrose 4-phosphate + D-Xylulose 5-phosphate (R01067, EC 2.2.1.1). Catalysed by transketolase: 100781676, 100818028, 100805786.
8) D-Erythrose 4-phosphate + Glycerone phosphate => Sedoheptulose 1,7-bisphosphate. Sedoheptulose 1,7-bisphosphate <=> Glycerone phosphate + D-Erythrose 4-phosphate (R01829, EC 4.1.2.13). Catalysed by fructose-bisphosphate aldolase, class I: 100527532, 100778363, 100786504, 100818383, 100818915, 100798677, 100795446, 100775844, 100802732, FBA, 100792394, 100815070, 100783089.
9) From the product of step 7: D-Erythrose 4-phosphate + D-Fructose 6-phosphate => Sedoheptulose 7-phosphate + D-Glyceraldehyde 3-phosphate. Sedoheptulose 7-phosphate + D-Glyceraldehyde 3-phosphate <=> D-Erythrose 4-phosphate + D-Fructose 6-phosphate (R08575, EC 2.2.1.2). Catalysed by transaldolase: 100789900, 100792138, 100792885, 100797142, 100800377, 100806367, 100807267, 100811673, 100813545, 100816075, 102659644, 106795612, 106795613.
10) From the product of step 8: Sedoheptulose 1,7-bisphosphate => Sedoheptulose 7-phosphate. Sedoheptulose 1,7-bisphosphate + H2O <=> Sedoheptulose 7-phosphate + Orthophosphate (R01845, EC 3.1.3.37). Catalysed by sedoheptulose-bisphosphatase: 100788090, 100786122.
11) Sedoheptulose 7-phosphate + D-Glyceraldehyde 3-phosphate <=> D-Ribose 5-phosphate + D-Xylulose 5-phosphate (R01641, EC 2.2.1.1). Catalysed by transketolase: 100781676, 100818028, 100805786.
12) D-Ribose 5-phosphate <=> D-Ribulose 5-phosphate (R01056, EC 5.3.1.6). Catalysed by ribose 5-phosphate isomerase A: 100792666, 100790894, 100795150, 100783936, 100781866.
13) From the product of step 11: D-Xylulose 5-phosphate => D-Ribulose 5-phosphate. D-Ribulose 5-phosphate <=> D-Xylulose 5-phosphate (R01529, EC 5.1.3.1). Catalysed by ribulose-phosphate 3-epimerase: 100527490, 100786514, 100817791, 100500085.
14) D-Ribulose 5-phosphate => D-Ribulose 1,5-bisphosphate. ATP + D-Ribulose 5-phosphate <=> ADP + D-Ribulose 1,5-bisphosphate (R01523, EC 2.7.1.19). Catalysed by phosphoribulokinase: 100777515, 100807126.

[Reaction sequence 2]
1) Phosphoenolpyruvate => Oxaloacetate. Orthophosphate + Oxaloacetate <=> H2O + Phosphoenolpyruvate + CO2 (R00345, EC 4.1.1.31). Catalysed by phosphoenolpyruvate carboxylase: PEPC17 (547755), PEPC4 (547756), 100807407, 100820574, PPC1 (100805069), PEPC7 (547456), PEPC16 (547769), 100812219, 100785020.
2) Oxaloacetate <=> L-Aspartate. L-Aspartate + 2-Oxoglutarate <=> Oxaloacetate + L-Glutamate (R00355, EC 2.6.1.1). Catalysed by aspartate aminotransferase, cytoplasmic: AAT (547509), 100804162; aspartate aminotransferase, mitochondrial: 547813, 100814593.
3) L-Aspartate <=> Oxaloacetate. Reaction R00355 (AAT, 100804162, 547813, 100814593), as in step 2 of reaction sequence 2.
4) Oxaloacetate => (S)-Malate. (S)-Malate + NAD+ <=> Oxaloacetate + NADH + H+ (R00342, EC 1.1.1.37). Catalysed by malate dehydrogenase: 100783188, 100811402, 547963; malate dehydrogenase: 100777296, 100799793, 100170735, MDH-1 (606509), 732641, 100783173, 100814078, 100814425, 106797956.
5) (S)-Malate => Pyruvate. (S)-Malate + NAD+ <=> Pyruvate + CO2 + NADH + H+ (R00214, EC 1.1.1.39). Catalysed by malate dehydrogenase (decarboxylating): 100811081, 100806545, 100799344, 100775394, 100795823.
6) Pyruvate <=> L-Alanine. L-Alanine + 2-Oxoglutarate <=> Pyruvate + L-Glutamate (R00258, EC 2.6.1.2). Catalysed by alanine transaminase: 100776235, ALAAT1 (100127413); glutamate--glyoxylate aminotransferase: ALAAT2 (100127414), 100787173.
7) L-Alanine <=> Pyruvate. Reaction R00258 (100776235, ALAAT1, ALAAT2, 100787173), as in step 6 of reaction sequence 2.
8) Pyruvate => Phosphoenolpyruvate. ATP + Pyruvate + Orthophosphate <=> AMP + Phosphoenolpyruvate + Diphosphate (R00206, EC 2.7.9.1). Catalysed by pyruvate, orthophosphate dikinase: 100786435, 100797319.

[Reaction sequence 3]
1) Phosphoenolpyruvate => Oxaloacetate. Reaction R00345 (PEPC17, PEPC4, 100807407, 100820574, PPC1, PEPC7, PEPC16, 100812219, 100785020), as in step 1 of reaction sequence 2.
2) Oxaloacetate => (S)-Malate. (S)-Malate + NADP+ <=> Oxaloacetate + NADPH + H+ (R00343, EC 1.1.1.82). Catalysed by malate dehydrogenase (NADP+): 100782567.
3) (S)-Malate <=> Pyruvate + CO2. (S)-Malate + NADP+ <=> Pyruvate + CO2 + NADPH + H+ (R00216, EC 1.1.1.40). Catalysed by malate dehydrogenase (oxaloacetate-decarboxylating)(NADP+): 100796117, 100785718, 100801564, 100818219, 100782096, 100784112, 100800844, 100804607, 100791514.
4) Pyruvate => Phosphoenolpyruvate. Reaction R00206 (100786435, 100797319), as in step 8 of reaction sequence 2.

[Further reactions]
Oxaloacetate => Phosphoenolpyruvate. ATP + Oxaloacetate <=> ADP + Phosphoenolpyruvate + CO2 (R00341, EC 4.1.1.49). Catalysed by phosphoenolpyruvate carboxykinase (ATP): 100777507, 100791015, 100781710, 100777147, 100789390, 100786257, 106794362.

[Compounds on the reference map, across all species]
H2O; CO2; Pyruvate; Oxaloacetate; L-Alanine; L-Aspartate; Phosphoenolpyruvate; D-Fructose 6-phosphate; Glycerone phosphate; D-Ribose 5-phosphate; D-Glyceraldehyde 3-phosphate; (S)-Malate; 3-Phospho-D-glycerate; D-Ribulose 5-phosphate; D-Xylulose 5-phosphate; 3-Phospho-D-glyceroyl phosphate; D-Erythrose 4-phosphate; D-Fructose 1,6-bisphosphate; Sedoheptulose 1,7-bisphosphate; D-Ribulose 1,5-bisphosphate; Sedoheptulose 7-phosphate

Name of this pathway: Carbon fixation in photosynthetic organisms - Glycine max (soybean)
KEGG pathway gmx00710
Class: Metabolism > Energy metabolism

[Modules complete in this genome]
C4-dicarboxylic acid cycle, phosphoenolpyruvate carboxykinase type (M00170)
C4-dicarboxylic acid cycle, NAD - malic enzyme type (M00171)
C4-dicarboxylic acid cycle, NADP - malic enzyme type (M00172)
CAM (Crassulacean acid metabolism), dark (M00168)
Reductive pentose phosphate cycle (Calvin cycle) (M00165)
CAM (Crassulacean acid metabolism), light (M00169)

[Related pathways]
Glycolysis / Gluconeogenesis; Phenylalanine, tyrosine and tryptophan biosynthesis; Glyoxylate and dicarboxylate metabolism
